Lipids in Azohydromonas lata NBRC 102462
Subsystem of EMBL GEMs Azohydromonas lata NBRC 102462, a genome-scale metabolic model of Azohydromonas lata NBRC 102462. It holds 6 reactions and 5 genes.
The model file names no subsystems; reactions are grouped by the subsystem or pathway that their identifiers have in BiGG, VMH, KEGG or MetaCyc, so a group may be only a fragment of its pathway.

- Acetyl-CoA + Decanoyl CoA ⇌ 3-Oxododecanoyl-CoA + CoA in the cytosol. Acetyl CoA C acyltransferase  decanoyl CoA (EC 2.3.1.16), encoded by WP_066333048.1.
- Acetyl-CoA + Dodecanoyl CoA n C120CoA ⇌ 3-Oxotetradecanoyl-CoA + CoA in the cytosol. Acetyl CoA C acyltransferase  dodecanoyl CoA, encoded by WP_066333048.1.
- O2 + 2 2-Methylbutanoyl-CoA → 2 H2O + 2 Trans-2-Methylbut-2-enoyl-CoA in the cytosol. Acyl CoA dehydrogenase  2 methylbutnoyl CoA (EC 1.3.99.2), encoded by WP_066341467.1 or WP_084267999.1.
- NAD+ + Decanoyl CoA ⇌ Trans-Dec-2-enoyl-CoA + H+ + NADH in the cytosol. Acyl CoA dehydrogenase  decanoyl CoA (EC 1.1.1, 1.3.99.3), encoded by WP_066341471.1.
- NAD+ + Dodecanoyl CoA n C120CoA ⇌ H+ + NADH + Trans Dodec 2 enoyl CoA in the cytosol. Acyl CoA dehydrogenase  dodecanoyl CoA, encoded by WP_066341471.1.
- NAD+ + 3-Hydroxy-2-methylpropanoate → H+ + NADH + S Methylmalonate semialdehyde in the cytosol. 3 hydroxyacyl CoA dehydrogenase, encoded by WP_066333045.1.

Genes: WP_066333048.1, WP_066341467.1, WP_084267999.1, WP_066341471.1, WP_066333045.1